Organism: Haloplanus salinarum. Proteins placed by automatic annotation (unreviewed entries).

Sub-pathway: D-glyceraldehyde 3-phosphate and glycerone phosphate from D-glucose
Step 2 of 4: glucose-6-phosphate isomerase (EC 5.3.1.9). Genes: pgi (EI982_10380, A0A6B9FA57)
  alpha-D-glucose 6-phosphate = beta-D-fructose 6-phosphate [RHEA:11816]

Sub-pathway: D-glyceraldehyde 3-phosphate from glycerone phosphate
Step 1 of 1: triose-phosphate isomerase (EC 5.3.1.1). Genes: tpiA (EI982_07060, A0A6B9F2J1)
  D-glyceraldehyde 3-phosphate = dihydroxyacetone phosphate [RHEA:18585]

Sub-pathway: pyruvate from D-glyceraldehyde 3-phosphate
Step 1 of 5: glyceraldehyde-3-phosphate dehydrogenase (phosphorylating) (EC 1.2.1.12); glyceraldehyde-3-phosphate dehydrogenase (NAD(P)(+)) (phosphorylating) (EC 1.2.1.59). Genes: gap (EI982_12355, A0A6B9F4V6), gap (EI982_14035, A0A6B9FBM0)
  D-glyceraldehyde 3-phosphate + phosphate + NAD(+) = (2R)-3-phospho-glyceroyl phosphate + NADH + H(+) [RHEA:10300]
  D-glyceraldehyde 3-phosphate + phosphate + NADP(+) = (2R)-3-phospho-glyceroyl phosphate + NADPH + H(+) [RHEA:10296]
Step 2 of 5: phosphoglycerate kinase (EC 2.7.2.3). Genes: pgk (EI982_14025, A0A6B9FFB7)
  (2R)-3-phosphoglycerate + ATP = (2R)-3-phospho-glyceroyl phosphate + ADP [RHEA:14801]
Step 3 of 5: phosphoglycerate mutase (2,3-diphosphoglycerate-dependent) (EC 5.4.2.11); phosphoglycerate mutase (2,3-diphosphoglycerate-independent) (EC 5.4.2.12). Genes: gpmI (EI982_16135, A0A6B9FBF4)
  (2R)-2-phosphoglycerate = (2R)-3-phosphoglycerate [RHEA:15901]
Step 4 of 5: phosphopyruvate hydratase (EC 4.2.1.11). Genes: eno (EI982_01885, A0A6B9F5F1), eno (EI982_09370, A0A6B9F9B0), eno (EI982_12980, A0A6B9FB72)
  (2R)-2-phosphoglycerate = phosphoenolpyruvate + H2O [RHEA:10164]
Step 5 of 5: pyruvate kinase (EC 2.7.1.40). Genes: pyk (EI982_08965, A0A6B9FEM4)
  pyruvate + ATP = phosphoenolpyruvate + ADP + H(+) [RHEA:18157]

Pathway: glycolysis (carbohydrate degradation) in Haloplanus salinarum.
